A KEGG organism pathway
Organism: Staphylococcus piscifermentans (Prokaryotes > Bacteria > Bacilli > Staphylococcus)
The steps and any description are KEGG's general ones. This genome's genes are matched to them by orthology.
Only part of this genome's gene assignments is listed here.

[Reactions]
Chloroacetaldehyde => Chloroacetic acid. Chloroacetaldehyde + NAD+ + H2O <=> Chloroacetic acid + NADH + H+ (R05286, EC 1.2.1.3). Catalysed by aldehyde dehydrogenase (NAD+): aldA (SAMEA4384060_0447).
Chloroacetic acid => Glycolate. Chloroacetic acid + H2O <=> Glycolate + Hydrochloric acid (R05287, EC 3.8.1.2). Catalysed by 2-haloacid dehalogenase: SAMEA4384060_0458.
trans-3-Chloro-2-propene-1-ol => trans-3-Chloroallyl aldehyde. trans-3-Chloro-2-propene-1-ol + NAD+ <=> trans-3-Chloroallyl aldehyde + NADH + H+ (R05233, EC 1.1.1.1). Catalysed by S-(hydroxymethyl)glutathione dehydrogenase / alcohol dehydrogenase: fdhA (SAMEA4384060_1164); acetaldehyde dehydrogenase / alcohol dehydrogenase: adhE (SAMEA4384060_0411).
trans-3-Chloroallyl aldehyde => trans-3-Chloroacrylic acid. trans-3-Chloroallyl aldehyde + H2O <=> trans-3-Chloroacrylic acid + 2 H+ (R05237, EC 1.2.1.3). Catalysed by aldehyde dehydrogenase (NAD+): aldA.
cis-3-Chloro-2-propene-1-ol => cis-3-Chloroallyl aldehyde. cis-3-Chloro-2-propene-1-ol + NAD+ <=> cis-3-Chloroallyl aldehyde + NADH + H+ (R05234, EC 1.1.1.1). Catalysed by S-(hydroxymethyl)glutathione dehydrogenase / alcohol dehydrogenase: fdhA; acetaldehyde dehydrogenase / alcohol dehydrogenase: adhE.
cis-3-Chloroallyl aldehyde => cis-3-Chloroacrylic acid. cis-3-Chloroallyl aldehyde + H2O <=> cis-3-Chloroacrylic acid + 2 H+ (R05238, EC 1.2.1.3). Catalysed by aldehyde dehydrogenase (NAD+): aldA.

This pathway is Chloroalkane and chloroalkene degradation - Staphylococcus piscifermentans.
KEGG pathway spic00625
Class: Metabolism > Xenobiotics biodegradation and metabolism
